Organism: Tubulinosema ratisbonensis. Proteins placed by automatic annotation (unreviewed entries).

Other members. Genes: TUBRATIS_23280 (A0A437AJG3)

Pathway: phosphatidylethanolamine biosynthesis (phospholipid metabolism) in Tubulinosema ratisbonensis.
